# Adenine and Adenosine Salvage I (SMP0477973, PW499613)

Organism: Alloprevotella tannerae ATCC 51259
Category: Metabolite Pathway / Metabolic
Propagated by homology from SMP0002081

## Description
The salvage of adenine begins with adenine being transporter into the cytosol through a adeP hydrogen symporter. Once in the cytosol adenine is degraded by reacting with a ribose-1-phosphate through an adenosine phosphorylase resulting in the release of a phosphate and adenosine. Adenosine is then deaminated by reacting with water, a hydrogen ion and an adenosine deaminase resulting in the release of an ammonium and a inosine . Inosine then reacts with a phosphate through a inosine phosphorylase resulting in the release of a ribose 1-phosphate and a hypoxanthine. Hypoxanthine reacts with a PRPP through a hypoxanthine phosphoribosyltransferase resulting in the release of a pyrophosphate and a IMP molecule.

## Proteins
Sulfate permease; uridine phosphorylase; Orotate phosphoribosyltransferase

## Genes in the diagram
sulP, GCWU000325_01524, GCWU000325_00275, pyrE

## Compounds and other labels in the diagram
Adenine; Adenosine; Ammonium; Hydrogen Ion; Hypoxanthine; Inosine; Inosinic acid; orotate phosphoribosyltransferase; Phosphate; Phosphoribosyl pyrophosphate; Protein; Pyrophosphate; Ribose 1-phosphate; Water